Organism: Davidia involucrata
Source: MapMan bin assignment (PLAZA 5.0)

Genes assigned to this bin (1):
- Dinv30732

MapMan bin: Cell cycle organisation > organelle division > plastid division > peptidoglycan system > GlcNAc:UDP-N-acetylmuramic acid pentapeptide-PP-undecaprenol formation > enzyme MraY
Identifier: 13.6.1.8.3.1
Parent bin: Cell cycle organisation > organelle division > plastid division > peptidoglycan system > GlcNAc:UDP-N-acetylmuramic acid pentapeptide-PP-undecaprenol formation
